MapMan bin: RNA processing > organelle machinery > pre-mRNA splicing > mitochondrial RNA splicing
Species: Musa acuminata
Database: MapMan bin assignment (PLAZA 5.0)
Identifier: 16.11.4.2
Parent bin: RNA processing > organelle machinery > pre-mRNA splicing
Child terms with annotated genes: RNA processing > organelle machinery > pre-mRNA splicing > mitochondrial RNA splicing > group-II intron splicing (15); RNA processing > organelle machinery > pre-mRNA splicing > mitochondrial RNA splicing > splicing factor (RUG3) (1); RNA processing > organelle machinery > pre-mRNA splicing > mitochondrial RNA splicing > splicing factor (ABO5) (1); RNA processing > organelle machinery > pre-mRNA splicing > mitochondrial RNA splicing > splicing factor (MID1) (1); RNA processing > organelle machinery > pre-mRNA splicing > mitochondrial RNA splicing > splicing factor (MTL1) (1); RNA processing > organelle machinery > pre-mRNA splicing > mitochondrial RNA splicing > splicing factor (SLO3) (1); RNA processing > organelle machinery > pre-mRNA splicing > mitochondrial RNA splicing > splicing factor (CFM9) (1)

RNA processing > organelle machinery > pre-mRNA splicing > mitochondrial RNA splicing > group-II intron splicing (15):
Ma03_g03230, Ma03_g21590, Ma02_g10000, Ma10_g27840, Ma03_g20820, Ma10_g02960, Ma11_g19120, Ma03_g30800, Ma01_g11910, mito8_g00050, Ma09_g30810, Ma02_g14900, Ma02_g14910, Ma04_g09210, Ma04_g10770

RNA processing > organelle machinery > pre-mRNA splicing > mitochondrial RNA splicing > splicing factor (RUG3) (1):
Ma08_g06730

RNA processing > organelle machinery > pre-mRNA splicing > mitochondrial RNA splicing > splicing factor (ABO5) (1):
Ma07_g10570

RNA processing > organelle machinery > pre-mRNA splicing > mitochondrial RNA splicing > splicing factor (MID1) (1):
Ma04_g02800

RNA processing > organelle machinery > pre-mRNA splicing > mitochondrial RNA splicing > splicing factor (MTL1) (1):
Ma04_g03610

RNA processing > organelle machinery > pre-mRNA splicing > mitochondrial RNA splicing > splicing factor (SLO3) (1):
Ma10_g06300

RNA processing > organelle machinery > pre-mRNA splicing > mitochondrial RNA splicing > splicing factor (CFM9) (1):
Ma09_g18470
